# NHLH1
Organism: Homo sapiens
Evidence: text mining, prediction, high-throughput screens or automatic expansion of pathway diagrams; not curated as such by hand
Identifier: Q02575
Protein name: Helix-loop-helix protein 1

Text-mined or predicted regulation:
1. ATOH7 (Transcription factor ATOH7) induces transcription of NHLH1 [GEREDB; PMID 14623245]
2. ISL1 (Insulin gene enhancer protein ISL-1) induces transcription of NHLH1 [ExTRI; PMID 10079519]
3. Transcription factors without a cited paper, each regulates transcription of NHLH1: CTCF, GATA2, MITF, ZNF263 [PAZAR, DoRothEA confidence D]; HINFP, ZNF584 [ReMap, DoRothEA confidence D]; TFAP2A [RegNetwork, TRED, DoRothEA confidence D]